MapMan bin: Protein homeostasis > ubiquitin-proteasome system > ubiquitin-fold protein conjugation > ubiquitin conjugation (ubiquitylation) > ubiquitin-fold protein (UBQ)
Species: Cardamine hirsuta
Database: MapMan bin assignment (PLAZA 5.0)
Identifier: 19.2.2.1.1
Parent bin: Protein homeostasis > ubiquitin-proteasome system > ubiquitin-fold protein conjugation > ubiquitin conjugation (ubiquitylation)

Genes assigned to this bin (4):
- CARHR084240
- CARHR210110
- CARHR252230
- CARHR252250
